GMP biosynthesis in Pantoea coffeiphila

Class: Purine metabolism. Proteins placed by automatic annotation (unreviewed entries).

Sub-pathway: GMP from XMP (L-Gln route)
Step 1 of 1: GMP synthase (glutamine-hydrolyzing) (EC 6.3.5.2). Genes: guaA (CQW29_13420, A0A2S9IAX5)
  XMP + L-glutamine + ATP + H2O = GMP + L-glutamate + AMP + diphosphate + 2 H(+) [RHEA:11680]
